Organism: Clytia hemisphaerica. Proteins placed by automatic annotation (unreviewed entries).

Member: glycine hydroxymethyltransferase (EC 2.1.2.1). Genes: CLYHEMG020931 (A0A7M5XBL2)
  (6R)-5,10-methylene-5,6,7,8-tetrahydrofolate + glycine + H2O = (6S)-5,6,7,8-tetrahydrofolate + L-serine [RHEA:15481]
Member: methylenetetrahydrofolate reductase (NADPH) (EC 1.5.1.53); methylenetetrahydrofolate reductase [NAD(P)H] (EC 1.5.1.20). Genes: CLYHEMG007632 (A0A7M5V507)
  (6S)-5-methyl-5,6,7,8-tetrahydrofolate + NADP(+) = (6R)-5,10-methylene-5,6,7,8-tetrahydrofolate + NADPH + H(+) [RHEA:19817]
Member: formate--tetrahydrofolate ligase (EC 6.3.4.3). Genes: CLYHEMG014467 (A0A7M5WWY9)
  (6S)-5,6,7,8-tetrahydrofolate + formate + ATP = (6R)-10-formyltetrahydrofolate + ADP + phosphate [RHEA:20221]
Other members. Genes: CLYHEMG020931 (A0A7M5XCW4), CLYHEMG022089 (A0A7M6DQG0)

Pathway: tetrahydrofolate interconversion (one-carbon metabolism) in Clytia hemisphaerica.
